Organism: Bacteroides faecium. Proteins placed by automatic annotation (unreviewed entries).

Sub-pathway: IMP from hypoxanthine
Step 1 of 1: hypoxanthine phosphoribosyltransferase (EC 2.4.2.8). Genes: hpt (BacF7301_11755, A0A6H0KNB8)
  GMP + diphosphate = guanine + 5-phospho-alpha-D-ribose 1-diphosphate [RHEA:25424]
  IMP + diphosphate = hypoxanthine + 5-phospho-alpha-D-ribose 1-diphosphate [RHEA:17973]

Pathway: IMP biosynthesis via salvage pathway (purine metabolism) in Bacteroides faecium.
